Organism: Carica papaya
Source: MapMan bin assignment (PLAZA 5.0)

Genes assigned to this bin (1):
- Cpa.g.sc64.48

MapMan bin: Protein modification > phosphorylation > protein tyrosine phosphatase (PTP) superfamily > PTP phosphatase (SSU72)
Identifier: 18.4.24.3
Parent bin: Protein modification > phosphorylation > protein tyrosine phosphatase (PTP) superfamily
